Ubiquinone and other terpenoid-quinone biosynthesis - Massilia endophytica
KEGG pathway meny00130
Organism: Massilia endophytica (Prokaryotes > Bacteria > Betaproteobacteria > Massilia)
The steps and any description are KEGG's general ones. This genome's genes are matched to them by orthology.
Class: Metabolism > Metabolism of cofactors and vitamins

Ubiquinone (UQ), also called coenzyme Q, and plastoquinone (PQ) are electron carriers in oxidative phosphorylation and photosynthesis, respectively. The quinoid nucleus of ubiquinone is derived from the shikimate pathway; 4-hydroxybenzoate is directly formed from chorismate in bacteria, while it can be formed from either chorismate or tyrosine in yeast. The following biosynthesis of terpenoid moiety involves reactions of prenylation, decarboxylation, and three hydroxylations alternating with three methylations. The order of these reactions are somewhat different between bacteria and yeast. Phylloquinone (vitamin K1), menaquinone (vitamin K2), and tocopherol (vitamin E) are fat-soluble vitamins. Phylloquinone is a compound present in all photosynthetic plants serving as a cofactor for photosystem I-mediated electron transport. Menaquinone is an obligatory component of the electron-transfer pathway in bacteria.

Ubiquinone biosynthesis, prokaryotes, chorismate (+ polyprenyl-PP) => ubiquinol (module M00117, complete in this genome)
1. Chorismate <=> 4-Hydroxybenzoate. 4-Hydroxybenzoate + Pyruvate <=> Chorismate (R01302, EC 4.1.3.40). Catalysed by chorismate lyase: LSQ66_17900.
2. 4-Hydroxybenzoate + all-trans-Polyprenyl diphosphate => 4-Hydroxy-3-polyprenylbenzoate. all-trans-Polyprenyl diphosphate + 4-Hydroxybenzoate <=> 4-Hydroxy-3-polyprenylbenzoate + Diphosphate (R05000, EC 2.5.1.39). Catalysed by 4-hydroxybenzoate polyprenyltransferase: ubiA (LSQ66_01255).
3. 4-Hydroxy-3-polyprenylbenzoate => 2-Polyprenylphenol. 2-Polyprenylphenol + CO2 <=> 4-Hydroxy-3-polyprenylbenzoate (R04985, EC 4.1.1.98). Catalysed by 4-hydroxy-3-polyprenylbenzoate decarboxylase: ubiD (LSQ66_04855); flavin prenyltransferase: LSQ66_22535.
4. 2-Polyprenylphenol => 2-Polyprenyl-6-hydroxyphenol. 2-Polyprenylphenol + NADPH + H+ + Oxygen <=> 2-Polyprenyl-6-hydroxyphenol + NADP+ + H2O (R08768, EC 1.14.13.240). Catalysed by 2-polyprenylphenol 6-hydroxylase: LSQ66_00285.
5. 2-Polyprenyl-6-hydroxyphenol => 2-Polyprenyl-6-methoxyphenol. 2-Polyprenyl-6-hydroxyphenol + S-Adenosyl-L-methionine <=> 2-Polyprenyl-6-methoxyphenol + S-Adenosyl-L-homocysteine (R08769, EC 2.1.1.222). Catalysed by 2-polyprenyl-6-hydroxyphenyl methylase / 3-demethylubiquinone-9 3-methyltransferase: ubiG (LSQ66_03435).
6. 2-Polyprenyl-6-methoxyphenol => 2-Methoxy-6-all-trans-polyprenyl-1,4-benzoquinol. 2-Polyprenyl-6-methoxyphenol + Oxygen <=> 2-Methoxy-6-all-trans-polyprenyl-1,4-benzoquinol + H2O (R12658, EC 1.14.13.-). Catalysed by 2-octaprenyl-6-methoxyphenol hydroxylase: LSQ66_19610.
7. 2-Methoxy-6-all-trans-polyprenyl-1,4-benzoquinol => 5-Methoxy-2-methyl-3-(all-trans-polyprenyl)benzene-1,4-diol. S-Adenosyl-L-methionine + 2-Methoxy-6-all-trans-polyprenyl-1,4-benzoquinol <=> S-Adenosyl-L-homocysteine + 5-Methoxy-2-methyl-3-(all-trans-polyprenyl)benzene-1,4-diol (R09737, EC 2.1.1.201). Catalysed by demethylmenaquinone methyltransferase / 2-methoxy-6-polyprenyl-1,4-benzoquinol methylase: ubiE (LSQ66_24190).
8. 5-Methoxy-2-methyl-3-(all-trans-polyprenyl)benzene-1,4-diol => 3-Demethylubiquinol. 5-Methoxy-2-methyl-3-(all-trans-polyprenyl)benzene-1,4-diol + Reduced acceptor + Oxygen <=> 3-Demethylubiquinol + Acceptor + H2O (R12067, EC 1.14.99.60). Catalysed by 3-demethoxyubiquinol 3-hydroxylase: coq7 (LSQ66_00840).
9. 3-Demethylubiquinol => Ubiquinol. S-Adenosyl-L-methionine + 3-Demethylubiquinol <=> S-Adenosyl-L-homocysteine + Ubiquinol (R12657, EC 2.1.1.64). Catalysed by 2-polyprenyl-6-hydroxyphenyl methylase / 3-demethylubiquinone-9 3-methyltransferase: ubiG.

Ubiquinone biosynthesis, O2-independent, prokaryotes, chorismate (+ polyprenyl-PP) => ubiquinol (module M00989, complete in this genome)
1. Chorismate <=> 4-Hydroxybenzoate. Reaction R01302 (LSQ66_17900), as in step 1 of module M00117.
2. 4-Hydroxybenzoate + all-trans-Polyprenyl diphosphate => 4-Hydroxy-3-polyprenylbenzoate. Reaction R05000 (ubiA), as in step 2 of module M00117.
3. 4-Hydroxy-3-polyprenylbenzoate => 2-Polyprenylphenol. Reaction R04985 (ubiD, LSQ66_22535), as in step 3 of module M00117.
4. 2-Polyprenylphenol => 2-Polyprenyl-6-hydroxyphenol. 2-Polyprenylphenol + Prephenate + Acceptor <=> 2-Polyprenyl-6-hydroxyphenol + Phenylpyruvate + CO2 + Reduced acceptor (R13439, EC 1.97.1.15). Catalysed by 2-(all-trans-polyprenyl)phenol 6-hydroxylase (prephenate) UbiU: LSQ66_21970; 2-(all-trans-polyprenyl)phenol 6-hydroxylase (prephenate) UbiV: LSQ66_21975.
5. 2-Polyprenyl-6-hydroxyphenol => 2-Polyprenyl-6-methoxyphenol. Reaction R08769 (ubiG), as in step 5 of module M00117.
6. 2-Polyprenyl-6-methoxyphenol => 2-Methoxy-6-all-trans-polyprenyl-1,4-benzoquinol. 2-Polyprenyl-6-methoxyphenol + Prephenate + Acceptor <=> 2-Methoxy-6-all-trans-polyprenyl-1,4-benzoquinol + Phenylpyruvate + CO2 + Reduced acceptor (R13440, EC 1.97.1.15). Catalysed by 2-(all-trans-polyprenyl)phenol 6-hydroxylase (prephenate) UbiU: LSQ66_21970; 2-(all-trans-polyprenyl)phenol 6-hydroxylase (prephenate) UbiV: LSQ66_21975.
7. 2-Methoxy-6-all-trans-polyprenyl-1,4-benzoquinol => 5-Methoxy-2-methyl-3-(all-trans-polyprenyl)benzene-1,4-diol. Reaction R09737 (ubiE), as in step 7 of module M00117.
8. 5-Methoxy-2-methyl-3-(all-trans-polyprenyl)benzene-1,4-diol => 3-Demethylubiquinol. 5-Methoxy-2-methyl-3-(all-trans-polyprenyl)benzene-1,4-diol + Prephenate + Acceptor <=> 3-Demethylubiquinol + Phenylpyruvate + CO2 + Reduced acceptor (R13441, EC 1.97.1.15). Catalysed by 2-(all-trans-polyprenyl)phenol 6-hydroxylase (prephenate) UbiU: LSQ66_21970; 2-(all-trans-polyprenyl)phenol 6-hydroxylase (prephenate) UbiV: LSQ66_21975.
9. 3-Demethylubiquinol => Ubiquinol. Reaction R12657 (ubiG), as in step 9 of module M00117.

Further reactions
Demethylmenaquinol => Menaquinol. Demethylmenaquinol + S-Adenosyl-L-methionine <=> Menaquinol + S-Adenosyl-L-homocysteine (R09736, EC 2.1.1.163). Catalysed by demethylmenaquinone methyltransferase / 2-methoxy-6-polyprenyl-1,4-benzoquinol methylase: ubiE.
Phylloquinone => Phylloquinol. Phylloquinone + NADH + H+ <=> Phylloquinol + NAD+ (R03816, EC 1.6.5.2). Catalysed by NAD(P)H dehydrogenase (quinone): LSQ66_24115; NAD(P)H dehydrogenase (quinone): wrbA (LSQ66_08325), wrbA (LSQ66_24550).
Links 2-Polyprenyl-3-methyl-6-methoxy-1,4-benzoquinone and 2-Polyprenyl-3-methyl-5-hydroxy-6-methoxy-1,4-benzoquinone. 2-Polyprenyl-3-methyl-6-methoxy-1,4-benzoquinone + Reduced acceptor + Oxygen <=> 2-Polyprenyl-3-methyl-5-hydroxy-6-methoxy-1,4-benzoquinone + Acceptor + H2O (R08775, EC 1.14.13.-). Catalysed by 3-demethoxyubiquinol 3-hydroxylase: coq7.
Menaquinone => Menaquinol. Menaquinone + H+ + NADH <=> Menaquinol + NAD+ (R02964, EC 1.6.5.2). Catalysed by NAD(P)H dehydrogenase (quinone): LSQ66_24115; NAD(P)H dehydrogenase (quinone): wrbA.
3-(4-Hydroxyphenyl)pyruvate => Homogentisate. 3-(4-Hydroxyphenyl)pyruvate + Oxygen <=> Homogentisate + CO2 (R02521, EC 1.13.11.27). Catalysed by 4-hydroxyphenylpyruvate dioxygenase: hppD (LSQ66_20380).
2-Polyprenyl-6-methoxyphenol + Oxygen <=> 2-Polyprenyl-6-methoxy-1,4-benzoquinone + H2O (R08773, EC 1.14.13.-). Catalysed by 2-octaprenyl-6-methoxyphenol hydroxylase: LSQ66_19610.
2-Polyprenyl-6-methoxy-1,4-benzoquinone + S-Adenosyl-L-methionine <=> 2-Polyprenyl-3-methyl-6-methoxy-1,4-benzoquinone + S-Adenosyl-L-homocysteine (R08774). Catalysed by demethylmenaquinone methyltransferase / 2-methoxy-6-polyprenyl-1,4-benzoquinol methylase: ubiE.

Other genes on the map
LSQ66_21980: SCP2 sterol-binding domain-containing protein [K24843]

Modules complete in this genome
Ubiquinone biosynthesis, prokaryotes, chorismate (+ polyprenyl-PP) => ubiquinol (M00117)
Ubiquinone biosynthesis, O2-independent, prokaryotes, chorismate (+ polyprenyl-PP) => ubiquinol (M00989)
